A KEGG organism pathway
Organism: Nanchangia anserum (Prokaryotes > Bacteria > Actinomycetota > Nanchangia)
Projected from a reference pathway through KEGG orthologs, so not all of it need apply to this organism.

## Reactions
* L-Tyrosine <=> 3-(4-Hydroxyphenyl)pyruvate. L-Tyrosine + 2-Oxoglutarate <=> 3-(4-Hydroxyphenyl)pyruvate + L-Glutamate (R00734, EC 2.6.1.1, 2.6.1.9). Catalysed by aspartate aminotransferase: H8R18_07185; histidinol-phosphate aminotransferase: H8R18_03130, hisC (H8R18_08815).
* 2-Hydroxy-5-carboxymethylmuconate semialdehyde <=> 5-Carboxymethyl-2-hydroxymuconate. 2-Hydroxy-5-carboxymethylmuconate semialdehyde + NAD+ + H2O <=> 5-Carboxymethyl-2-hydroxymuconate + NADH + H+ (R04418, EC 1.2.1.60). Catalysed by 5-carboxymethyl-2-hydroxymuconic-semialdehyde dehydrogenase: hpaE (H8R18_06695).
* 2-Hydroxyhepta-2,4-dienedioate => 2,4-Dihydroxyhept-2-enedioate. 2-Hydroxyhepta-2,4-dienedioate + H2O <=> 2,4-Dihydroxyhept-2-enedioate (R06897, EC 4.2.1.-). Catalysed by 2-oxo-hept-3-ene-1,7-dioate hydratase: hpaH (H8R18_06675).
* 2,4-Dihydroxyhept-2-enedioate => Succinate semialdehyde. Succinate semialdehyde + Pyruvate <=> 2,4-Dihydroxyhept-2-enedioate (R01647, EC 4.1.2.52). Catalysed by 4-hydroxy-2-oxoheptanedioate aldolase: H8R18_06680.
* Succinate semialdehyde => Succinate. Succinate semialdehyde + NAD+ + H2O <=> Succinate + NADH + H+ (R00713, EC 1.2.1.16). Catalysed by succinate-semialdehyde dehydrogenase / glutarate-semialdehyde dehydrogenase: H8R18_00370, H8R18_06645, H8R18_06685.
* Succinate semialdehyde => Succinate. Succinate semialdehyde + NADP+ + H2O <=> Succinate + NADPH + H+ (R00714, EC 1.2.1.16, 1.2.1.79). Catalysed by succinate-semialdehyde dehydrogenase / glutarate-semialdehyde dehydrogenase: H8R18_00370, H8R18_06645, H8R18_06685.
* 2-Oxohept-3-enedioate => 2,4-Dihydroxyhept-2-enedioate. 2-Oxohept-3-enedioate + H2O <=> 2,4-Dihydroxyhept-2-enedioate (R04132, EC 4.2.1.-). Catalysed by 2-oxo-hept-3-ene-1,7-dioate hydratase: hpaH.

Name of this pathway: Tyrosine metabolism - Nanchangia anserum
KEGG pathway wik00350
Class: Metabolism > Amino acid metabolism
